Folate biosynthesis in Gluconacetobacter diazotrophicus PA1 5 ATCC 49037

Genome GCF_000021325.1 (Alphaproteobacteria); 5 of 9 orthologous groups present.

- FolE, GTP cyclohydrolase I (COG0302; EC 3.5.4.16): GDIA_RS06155 (WP_012223489.1, 205 aa)
- FolB, Dihydroneopterin aldolase (COG1539; EC 4.1.2.25): GDIA_RS14620 (WP_012228076.1, 133 aa)
- FolK, 7,8-dihydro-6-hydroxymethylpterin-pyrophosphokinase (COG0801; EC 2.7.6.3): GDIA_RS01925 (WP_012553091.1, 165 aa)
- FolP, Dihydropteroate synthase (COG0294; EC 2.5.1.15): GDIA_RS05990 (WP_012553643.1, 357 aa)
- FolC, Folylpolyglutamate synthase/Dihydrofolate synthase (COG0285; EC 6.3.2.12;EC 6.3.2.17): GDIA_RS09900 (WP_012554060.1, 432 aa)
Not found in this genome: FolE2 (COG1469), NIF3 (COG0327), PhoA (COG1785), FolA (COG0262)
